L-arginine biosynthesis in Clostridium vincentii

Class: Amino-acid biosynthesis. Proteins placed by automatic annotation (unreviewed entries).

Sub-pathway: N(2)-acetyl-L-ornithine from L-glutamate
Step 1 of 4: amino-acid N-acetyltransferase (EC 2.3.1.1); glutamate N-acetyltransferase (EC 2.3.1.35). Genes: argJ (CLVI_01630, A0A2T0BL68)
  L-glutamate + acetyl-CoA = N-acetyl-L-glutamate + CoA + H(+) [RHEA:24292]
  N(2)-acetyl-L-ornithine + L-glutamate = N-acetyl-L-glutamate + L-ornithine [RHEA:15349]
Step 2 of 4: acetylglutamate kinase (EC 2.7.2.8). Genes: argB (CLVI_01640, A0A2T0BL85)
  N-acetyl-L-glutamate + ATP = N-acetyl-L-glutamyl 5-phosphate + ADP [RHEA:14629]
Step 3 of 4: N-acetyl-gamma-glutamyl-phosphate reductase (EC 1.2.1.38). Genes: argC (CLVI_01620, A0A2T0BLA1)
  N-acetyl-L-glutamate 5-semialdehyde + phosphate + NADP(+) = N-acetyl-L-glutamyl 5-phosphate + NADPH + H(+) [RHEA:21588]
Step 4 of 4: acetylornithine transaminase (EC 2.6.1.11). Genes: argD_1 (CLVI_01650, A0A2T0BLI3)
  N(2)-acetyl-L-ornithine + 2-oxoglutarate = N-acetyl-L-glutamate 5-semialdehyde + L-glutamate [RHEA:18049]

Sub-pathway: carbamoyl phosphate from bicarbonate
Step 1 of 1: carbamoyl-phosphate synthase (glutamine-hydrolyzing) (EC 6.3.5.5). Genes: carA (CLVI_10530, A0A2T0BH98)
  hydrogencarbonate + L-glutamine + 2 ATP + H2O = carbamoyl phosphate + L-glutamate + 2 ADP + phosphate + 2 H(+) [RHEA:18633]
  L-glutamine + H2O = L-glutamate + NH4(+) [RHEA:15889]
Step 1 of 1: carbamoyl-phosphate synthase (glutamine-hydrolyzing) (EC 6.3.5.5); carbamoyl-phosphate synthase (ammonia) (EC 6.3.4.16). Genes: carB (CLVI_10540, A0A2T0BHB2)
  hydrogencarbonate + L-glutamine + 2 ATP + H2O = carbamoyl phosphate + L-glutamate + 2 ADP + phosphate + 2 H(+) [RHEA:18633]
  hydrogencarbonate + NH4(+) + 2 ATP = carbamoyl phosphate + 2 ADP + phosphate + 2 H(+) [RHEA:18029]

Sub-pathway: L-arginine from L-ornithine and carbamoyl phosphate
Step 2 of 3: argininosuccinate synthase (EC 6.3.4.5). Genes: argG (CLVI_01600, A0A2T0BL89)
  L-citrulline + L-aspartate + ATP = 2-(N(omega)-L-arginino)succinate + AMP + diphosphate + H(+) [RHEA:10932]
Step 3 of 3: argininosuccinate lyase (EC 4.3.2.1). Genes: argH (CLVI_01610, A0A2T0BL70)
  2-(N(omega)-L-arginino)succinate = fumarate + L-arginine [RHEA:24020]

Not placed at a step:
Other members. Genes: argR (CLVI_14140, A0A2T0BGD2)
